Acarbose and validamycin biosynthesis - Sulfuricurvum kujiense
KEGG pathway sku00525
Organism: Sulfuricurvum kujiense (Prokaryotes > Bacteria > Campylobacterota > Sulfuricurvum)
Derived from the reference map by orthology, which does not show that the pathway is active here.
Only part of this genome's gene assignments is listed here.
Class: Metabolism > Biosynthesis of other secondary metabolites

## Reactions
D-Glucose 1-phosphate => dTDP-glucose. dTTP + D-Glucose 1-phosphate <=> Diphosphate + dTDP-glucose (R02328, EC 2.7.7.24). Catalysed by glucose-1-phosphate thymidylyltransferase: Sulku_2121.
dTDP-glucose => dTDP-4-oxo-6-deoxy-D-glucose. dTDP-glucose <=> dTDP-4-oxo-6-deoxy-D-glucose + H2O (R06513, EC 4.2.1.46). Catalysed by dTDP-glucose 4,6-dehydratase: Sulku_2124.
